Cytosolic DNA-sensing pathway - Balearica regulorum gibbericeps (East African grey crowned-crane)
KEGG pathway breg04623
Organism: Balearica regulorum gibbericeps (East African grey crowned-crane) (Eukaryotes > Animals > Birds > other Neoaves)
Projected from a reference pathway through KEGG orthologs, so not all of it need apply to this organism.
Only part of this genome's gene assignments is listed here.
Class: Organismal Systems > Immune system

Interactions and regulation (reference wiring, genes placed by orthology):
Key: -> activation, -| inhibition, => induced expression, =| repressed expression, --- binding, -+- dissociation, ..> indirect effect, -/- lost interaction, ... state change.
DNASE2B -| DNA (indirect effect)
DNA -> CGAS; DDX41
DNA -> RIGI (indirect effect)
DDX41 -> STING1
CGAS => Cyclic GMP-AMP
Cyclic GMP-AMP -> STING1 (binding/association)
RIGI -> MAVS
MAVS -> NFKB1 (indirect effect)
MAVS --- STING1
NFKB1 => IL6
SAMHD1 -| DNA (indirect effect)
ADAR -| DNA (indirect effect)
the complex of ZDHHC1 + STING1 -> TBK1
RIPK1 -> CHUK/IKBKB (phosphorylation)
CHUK/IKBKB phosphorylates NFKBIA
NFKBIA -+- NFKB1
NFKB1 => 104629422 [CCL4]/104629528 [CCL4]; 104631097 [CCL5]
NLRP3/NLRP6 -> the complex of RIPK1 + FADD + 104640475 [CASP1] + CASP8/104630662 [CASP8]
CASP8/104630662 [CASP8] -> CASP3/CASP7/104639624 [CASP7]
CASP3/CASP7/104639624 [CASP7] -> GSDME
104640475 [CASP1] -> IL1B; IL18

Genes:
DNASE2B (104630507): deoxyribonuclease-2-beta [K01158; EC 3.1.22.1]
104640475: caspase-1-like [K01370; EC 3.4.22.36]
CASP3 (104641770): caspase-3 [K02187; EC 3.4.22.56]
FADD (104632863): LOW QUALITY PROTEIN: FAS-associated death domain protein [K02373]
NFKB1 (104643753): nuclear factor NF-kappa-B p105 subunit [K02580]
RIPK1 (104629950): receptor-interacting serine/threonine-protein kinase 1 [K02861; EC 2.7.11.1]
POLR2K (104631130): DNA-directed RNA polymerases I, II, and III subunit RPABC4 [K03009]
POLR2E (104639065): DNA-directed RNA polymerases I, II, and III subunit RPABC1 [K03013]
POLR2F (104641125): DNA-directed RNA polymerases I, II, and III subunit RPABC2 [K03014]
POLR2H (104629727): DNA-directed RNA polymerases I, II, and III subunit RPABC3 [K03016]
POLR3A (104637007): DNA-directed RNA polymerase III subunit RPC1 [K03018; EC 2.7.7.6]
104643157: DNA-directed RNA polymerases I and III subunit RPAC2 [K03020]
POLR3B (104629702): DNA-directed RNA polymerase III subunit RPC2 [K03021; EC 2.7.7.6]
POLR3H (104630785): DNA-directed RNA polymerase III subunit RPC8 [K03022]
POLR3C (104643607): DNA-directed RNA polymerase III subunit RPC3 [K03023]
POLR3G (104629363): DNA-directed RNA polymerase III subunit RPC7 [K03024]
POLR3F (104630513): DNA-directed RNA polymerase III subunit RPC6 [K03025]
POLR1C (104630377): DNA-directed RNA polymerases I and III subunit RPAC1 [K03027]
CASP7 (104631935): caspase-7 [K04397; EC 3.4.22.60]
104639624: caspase-3-like [K04397; EC 3.4.22.60]
104630662: caspase-8-like [K04398; EC 3.4.22.61]
CASP8 (104637070): caspase-8 [K04398; EC 3.4.22.61]
CHUK (104642304): inhibitor of nuclear factor kappa-B kinase subunit alpha [K04467; EC 2.7.11.10]
IL1B (104643280): interleukin 1 beta [K04519]
NFKBIA (104638129): NF-kappa-B inhibitor alpha [K04734]
IL6 (104634214): interleukin-6 [K05405]
TBK1 (104629536): serine/threonine-protein kinase TBK1 [K05410; EC 2.7.11.10]
TBK1 (104642808): serine/threonine-protein kinase TBK1-like [K05410; EC 2.7.11.10]
IFNK (104635742): interferon alpha [K05414]
104638918: interferon alpha [K05414]
IL18 (104630922): interleukin-18 [K05482]
IKBKB (104630091): inhibitor of nuclear factor kappa-B kinase subunit beta [K07209; EC 2.7.11.10]
MLKL (104633306): mixed lineage kinase domain-like protein [K08849; EC 2.7.11.1]
104631097: C-C motif chemokine 5 [K12499]
RIGI (104640537): probable ATP-dependent RNA helicase DDX58 [K12646; EC 5.6.2.6]
MAVS (104643426): mitochondrial antiviral-signaling protein [K12648]
STING1 (104642929): stimulator of interferon genes protein [K12654]
NLRP3 (104633682): NACHT, LRR and PYD domains-containing protein 3 [K12800]
NLRP6 (104634393): NACHT, LRR and PYD domains-containing protein 3-like [K12800]
104629422: C-C motif chemokine 4 homolog [K12964]
104629528: C-C motif chemokine 4-like [K12964]
ADAR (104629637): double-stranded RNA-specific adenosine deaminase [K12968; EC 3.5.4.37]
DDX41 (104629449): probable ATP-dependent RNA helicase DDX41 [K13116; EC 5.6.2.7]
POLR3E (104632692): DNA-directed RNA polymerase III subunit RPC5 [K14721]
G3BP1 (104632654): LOW QUALITY PROTEIN: ras GTPase-activating protein-binding protein 1 [K17265; EC 5.6.2.5, 5.6.2.3]
CGAS (104635071): cyclic GMP-AMP synthase [K17834; EC 2.7.7.86]
ZDHHC1 (104630234): LOW QUALITY PROTEIN: probable palmitoyltransferase ZDHHC1 [K20027; EC 2.3.1.225]
GSDME (104638795): gasdermin-E [K22146]
SAMHD1 (104641649): deoxynucleoside triphosphate triphosphohydrolase SAMHD1 [K22544; EC 3.1.5.-]
